Fatty Acid Degradation in Gordonia hirsuta DSM 44140 NBRC 16056
Subsystem of EMBL GEMs Gordonia hirsuta DSM 44140 NBRC 16056, a genome-scale metabolic model of Gordonia hirsuta DSM 44140 NBRC 16056. It holds 3 reactions and 6 genes.
The model file names no subsystems; reactions are grouped by the subsystem or pathway that their identifiers have in BiGG, VMH, KEGG or MetaCyc, so a group may be only a fragment of its pathway.

- Crotonoyl-CoA + H+ + NADH → Butanoyl-CoA + NAD+ in the cytosol. Acyl-CoA dehydrogenase (butanoyl-CoA) (EC 1.3.99.2), encoded by WP_005937551.1 or WP_005939674.1 or WP_005942709.1.
- H+ + Trans-Hex-2-enoyl-CoA + NADH → Hexanoyl-CoA (n-C6:0CoA) + NAD+ in the cytosol. Acyl-CoA dehydrogenase (hexanoyl-CoA) (EC 1.3.1.44), encoded by WP_005937551.1 or WP_005942709.1.
- ATP + CoA + Tetradecanoate (n-C14:0) → AMP + Diphosphate + Tetradecanoyl-CoA (n-C14:0CoA) in the cytosol. Fatty acid  CoA ligase  tetradecanoate, encoded by WP_005937458.1 or WP_005938223.1 or WP_005939665.1.